A KEGG organism pathway
Organism: Nocardioides anomalus (Prokaryotes > Bacteria > Actinomycetota > Nocardioides)
Projected from a reference pathway through KEGG orthologs, so not all of it need apply to this organism.
Only part of this genome's gene assignments is listed here.

## Reactions
* L-Aspartate => 4-Phospho-L-aspartate. ATP + L-Aspartate <=> ADP + 4-Phospho-L-aspartate (R00480, EC 2.7.2.4). Catalysed by aspartate kinase: G5V58_21110.
* Sulfate => Adenylyl sulfate. ATP + Sulfate <=> Diphosphate + Adenylyl sulfate (R00529, EC 2.7.7.4). Catalysed by sulfate adenylyltransferase subunit 1: cysN (G5V58_19505); sulfate adenylyltransferase subunit 2: cysD (G5V58_19500); sulfate adenylyltransferase: cysC (G5V58_19485).
* Pyruvate + L-Aspartate 4-semialdehyde => (2S,4S)-4-Hydroxy-2,3,4,5-tetrahydrodipicolinate. L-Aspartate 4-semialdehyde + Pyruvate <=> (2S,4S)-4-Hydroxy-2,3,4,5-tetrahydrodipicolinate + H2O (R10147, EC 4.3.3.7). Catalysed by 4-hydroxy-tetrahydrodipicolinate synthase: G5V58_03735, dapA (G5V58_13230).
* (2S,4S)-4-Hydroxy-2,3,4,5-tetrahydrodipicolinate => 2,3,4,5-Tetrahydrodipicolinate. 2,3,4,5-Tetrahydrodipicolinate + NAD+ + H2O <=> (2S,4S)-4-Hydroxy-2,3,4,5-tetrahydrodipicolinate + NADH + H+ (R04198, EC 1.17.1.8). Catalysed by 4-hydroxy-tetrahydrodipicolinate reductase: G5V58_06590.
* (2S,4S)-4-Hydroxy-2,3,4,5-tetrahydrodipicolinate => 2,3,4,5-Tetrahydrodipicolinate. 2,3,4,5-Tetrahydrodipicolinate + NADP+ + H2O <=> (2S,4S)-4-Hydroxy-2,3,4,5-tetrahydrodipicolinate + NADPH + H+ (R04199, EC 1.17.1.8). Catalysed by 4-hydroxy-tetrahydrodipicolinate reductase: G5V58_06590.
* (S)-4-Hydroxymandelate => 4-Hydroxyphenylglyoxylate. (S)-4-Hydroxymandelate + Oxygen <=> 4-Hydroxyphenylglyoxylate + Hydrogen peroxide (R06633, EC 1.1.3.46). Catalysed by 4-hydroxymandelate oxidase: G5V58_08260.

## Other genes on the map
* G5V58_21105: aspartate-semialdehyde dehydrogenase [K00133; EC 1.2.1.11]

Name of this pathway: Monobactam biosynthesis - Nocardioides anomalus
KEGG pathway nano00261
Class: Metabolism > Biosynthesis of other secondary metabolites

Monobactams are beta-lactam antibiotics containing a monocyclic beta-lactam nucleus, which is structurally different from penicillin and cephalosporin core structures with another fused ring. This diagram shows biosynthesis of nocardicin A, a naturally occurring monobactam, via the pentapeptide formed by condensation of L-4-hydroxyphenylglycine (L-pHPG), L-arginine and L-serine. Other naturally occurring monobactams are also shown but the biosynthetic pathway is not yet fully characterized. Sulfazecin and other 3-aminomonobactamic acid derivatives are derived from serine or threonine, and tabtoxinine-beta-lactam is a phytotoxin. Aztreonam, a synthetic monobactam originally isolated as SQ 26,180 from Chromobacterium violaceum, is the first clinically used monobactam.
